A KEGG organism pathway
Organism: Leishmania sp. Namibia (Eukaryotes > Protists > Euglenozoa > Kinetoplasts)
The steps and any description are KEGG's general ones. This genome's genes are matched to them by orthology.

## Reactions
L-Glutamate => L-Glutamyl 5-phosphate. ATP + L-Glutamate <=> ADP + L-Glutamyl 5-phosphate (R00239, EC 2.7.2.11). Catalysed by glutamate 5-kinase: JIQ42_05206 (94188844), JIQ42_08494 (94192047).
L-Glutamyl 5-phosphate => L-Glutamate 5-semialdehyde. L-Glutamate 5-semialdehyde + Orthophosphate + NADP+ <=> L-Glutamyl 5-phosphate + NADPH + H+ (R03313, EC 1.2.1.41). Catalysed by glutamate-5-semialdehyde dehydrogenase: JIQ42_02493 (94186212).

The pathway described above: Carbapenem biosynthesis - Leishmania sp. Namibia
KEGG pathway lein00332
Class: Metabolism > Biosynthesis of other secondary metabolites
